MapMan bin: Photosynthesis > calvin cycle > ribulose-1,5-bisphosphat carboxylase/oxygenase (RuBisCo) activity > RuBisCo assembly > assembly factor (RAF1)
Species: Panicum hallii
Database: MapMan bin assignment (PLAZA 5.0)
Identifier: 1.2.1.2.5
Parent bin: Photosynthesis > calvin cycle > ribulose-1,5-bisphosphat carboxylase/oxygenase (RuBisCo) activity > RuBisCo assembly

Genes assigned to this bin (1):
- Pahal.9G234700
